Glycolysis in Legionella busanensis

Class: Carbohydrate degradation. Proteins placed by automatic annotation (unreviewed entries).

Sub-pathway: D-glyceraldehyde 3-phosphate and glycerone phosphate from D-glucose
Step 2 of 4: glucose-6-phosphate isomerase (EC 5.3.1.9). Genes: pgi (NCTC13316_01292, A0A378JLW7)
  alpha-D-glucose 6-phosphate = beta-D-fructose 6-phosphate [RHEA:11816]
Step 3 of 4: diphosphate--fructose-6-phosphate 1-phosphotransferase (EC 2.7.1.90). Genes: pfkA (NCTC13316_02033, A0A378JPQ1)
  beta-D-fructose 6-phosphate + diphosphate = beta-D-fructose 1,6-bisphosphate + phosphate + H(+) [RHEA:13613]
Step 4 of 4: fructose-bisphosphate aldolase (EC 4.1.2.13). Genes: fda (NCTC13316_00599, A0A378JHM0)
  beta-D-fructose 1,6-bisphosphate = D-glyceraldehyde 3-phosphate + dihydroxyacetone phosphate [RHEA:14729]

Sub-pathway: D-glyceraldehyde 3-phosphate from glycerone phosphate
Step 1 of 1: triose-phosphate isomerase (EC 5.3.1.1). Genes: tpi (NCTC13316_02895, A0A378JSI9)
  D-glyceraldehyde 3-phosphate = dihydroxyacetone phosphate [RHEA:18585]

Sub-pathway: pyruvate from D-glyceraldehyde 3-phosphate
Step 2 of 5: phosphoglycerate kinase (EC 2.7.2.3). Genes: pgk (NCTC13316_00196, A0A378JH48)
  (2R)-3-phosphoglycerate + ATP = (2R)-3-phospho-glyceroyl phosphate + ADP [RHEA:14801]
Step 3 of 5: phosphoglycerate mutase (2,3-diphosphoglycerate-dependent) (EC 5.4.2.11); phosphoglycerate mutase (2,3-diphosphoglycerate-independent) (EC 5.4.2.12). Genes: gpmI (NCTC13316_00621, A0A378JK00)
  (2R)-2-phosphoglycerate = (2R)-3-phosphoglycerate [RHEA:15901]
Step 4 of 5: phosphopyruvate hydratase (EC 4.2.1.11). Genes: eno (NCTC13316_02633, A0A378JN60)
  (2R)-2-phosphoglycerate = phosphoenolpyruvate + H2O [RHEA:10164]
Step 5 of 5: pyruvate kinase (EC 2.7.1.40). Genes: pykF (NCTC13316_00195, A0A378JIS4)
  pyruvate + ATP = phosphoenolpyruvate + ADP + H(+) [RHEA:18157]
